Glycerophospholipid metabolism in Paraclostridium dentum
Subsystem of 2662455.3 (emmamglass/ProbioticsAndWomensHealth), a genome-scale metabolic model of Paraclostridium dentum. It holds 22 reactions and 26 genes.
The model file names no subsystems; reactions are grouped by the subsystem or pathway that their identifiers have in BiGG, VMH, KEGG or MetaCyc, so a group may be only a fragment of its pathway.
Identifiers like psor:RSJ16_01660 are KEGG genes, often of other species, which seem to stand in for this genome's matching genes.

1. cardiolipin synthase, EC 2.7.8.-
   2 Phosphatidylglycerol <-> Glycerol + Cardiolipin  (cytosol)
   Genes: psor:RSJ16_01660 or psor:RSJ16_16655

2. Phosphatidylcholine phosphatidohydrolase, EC 3.1.4.4
   Lecithin + H2O <-> Choline + H+ + 1,2-diacyl-sn-glycerol 3-phosphate  (cytosol)
   Genes: prb:X636_23710 or bgf:BC1003_3660 or hna:Hneap_2217

3. Phosphatidylethanolamine phosphatidohydrolase, EC 3.1.4.4
   Phosphatidylethanolamine + H2O <-> 1,2-diacyl-sn-glycerol 3-phosphate + H+ + Aminoethanol  (cytosol)
   Genes: prb:X636_23710 or bgf:BC1003_3660 or hna:Hneap_2217

4. Ethanolamine Ammonia-Lyase (Acetaldehyde-Forming), EC 4.3.1.7
   Aminoethanol -> NH3 + Acetaldehyde  (cytosol)
   Genes: cdc:CD196_1789 or cdf:CD630_19120 or cdf:CD630_19130

5. CTP:phosphatidate cytidyltransferase, EC 2.7.7.41
   CTP + 1,2-diacyl-sn-glycerol 3-phosphate <-> CDP-diacylglycerol + PPi  (cytosol)
   Genes: psor:RSJ16_12990

6. CDPdiacylglycerol:sn-glycerol-3-phosphate 3-phosphatidyltransferase, EC 2.7.8.5
   Glycerol-3-phosphate + CDP-diacylglycerol <-> Phosphatidylglycerophosphate + CMP + H+  (cytosol)
   Genes: psor:RSJ16_04390 or dmx:X792_04455 or hru:Halru_2656

7. Phosphatidylcholine 2-acylhydrolase, EC 3.1.1.4
   H2O + Lecithin <-> 2-Lysolecithin + Fatty acid + H+  (cytosol)
   Genes: bsem:WJ12_16300

8. Phosphatidylcholine 1-acylhydrolase, EC 3.1.1.32
   H2O + Lecithin <-> 3-Lysolecithin + H+ + Fatty acid  (cytosol)
   Genes: bsem:WJ12_16300

9. Phosphatidylserine 1-acylhydrolase, EC 3.1.1.32
   ps_BS + H2O <-> 2-Acyl-sn-glycero-3-phosphoserine + Carboxylic acid + H+  (cytosol)
   Genes: bsem:WJ12_16300

10. Phosphatidylethanolamine 2-acylhydrolase, EC 3.1.1.4
   H2O + Phosphatidylethanolamine <-> L-2-Lysophosphatidylethanolamine + Carboxylic acid + H+  (cytosol)
   Genes: bsem:WJ12_16300

11. Phosphatidylethanolamine 1-acylhydrolase, EC 3.1.1.32
   H2O + Phosphatidylethanolamine <-> L-1-Lysophosphatidylethanolamine + Carboxylic acid + H+  (cytosol)
   Genes: bsem:WJ12_16300

12. Glycerophosphodiester phosphodiesterase (Glycerophosphoethanolamine), EC 3.1.4.2, 3.1.4.46
   Glycerophosphoethanolamine + H2O -> Glycerol-3-phosphate + H+ + Aminoethanol  (cytosol)
   Genes: bcf:bcf_13095 or vsa:VSAL_II0337 or awo:Awo_c33580

13. 1.1.1.8-RXN, EC 1.1.1.94
   NAD + Glycerol-3-phosphate <-> NADH + H+ + Glycerone-phosphate  (cytosol)
   Genes: psor:RSJ16_14895

14. Glycerol-3-Phosphate Dehydrogenase (Nad(P)+)-(Nadp), EC 1.1.1.94
   NADP + Glycerol-3-phosphate <-> NADPH + H+ + Glycerone-phosphate  (cytosol)
   Genes: psor:RSJ16_14895

15. RXN-6841, EC 1.1.5.3, 1.1.99.5
   FAD + Glycerol-3-phosphate <-> Glycerone-phosphate + FADH2  (cytosol)
   Genes: psor:RSJ16_08115 or psor:RSJ16_05515 or dtn:DTL3_0443

16. Phosphatidylglycerol cholinephosphohydrolase, EC 3.1.4.3
   Phosphatidylglycerol + H2O <-> H+ + Glycerol-3-phosphate + 1,2-Diacyl-sn-glycerol  (cytosol)
   Genes: psor:RSJ16_15550 or cpf:CPF_0042

17. Phosphatidylethanolamine Ethanolaminephosphohydrolase, EC 3.1.4.3
   H2O + Phosphatidylethanolamine <-> Phosphoethanolamine + H+ + 1,2-Diacyl-sn-glycerol  (cytosol)
   Genes: psor:RSJ16_15550 or cpf:CPF_0042

18. Phosphoethanolamine N-methyltransferase, EC 2.1.1.103
   S-Adenosyl-L-methionine + Phosphoethanolamine <-> S-Adenosyl-homocysteine + H+ + N-Methylethanolamine phosphate  (cytosol)
   Genes: agv:OJF2_26770

19. S-Adenosyl-L-Methionine:Phosphodimethylethanolamine N-Methyltransferase, EC 2.1.1.103
   Phosphocholine + S-Adenosyl-homocysteine + H+ -> S-Adenosyl-L-methionine + Phosphodimethylethanolamine  (cytosol)
   Genes: agv:OJF2_26770

20. S-Adenosyl-L-Methionine:Methylethanolamine Phosphate N-Methyltransferase, EC 2.1.1.103
   N-Methylethanolamine phosphate + S-Adenosyl-L-methionine -> Phosphodimethylethanolamine + S-Adenosyl-homocysteine + H+  (cytosol)
   Genes: agv:OJF2_26770

21. Sn-Glycero-3-Phosphocholine Glycerophosphohydrolase, EC 3.1.4.2, 3.1.4.46
   Glycerophosphocholine + H2O -> H+ + Glycerol-3-phosphate + Choline  (cytosol)
   Genes: bcf:bcf_13095 or vsa:VSAL_II0337 or awo:Awo_c33580

22. Phsophatidyl-L-serine carboxy-lyase, EC 4.1.1.65
   H+ + ps_BS <-> CO2 + Phosphatidylethanolamine  (cytosol)
   Genes: lbl:LBL_1850 or lbj:LBJ_1632 or lwl:FHG68_12300

Genes: psor:RSJ16_01660, psor:RSJ16_16655, prb:X636_23710, bgf:BC1003_3660, hna:Hneap_2217, psor:RSJ16_12990, bsem:WJ12_16300, bcf:bcf_13095, vsa:VSAL_II0337, awo:Awo_c33580, psor:RSJ16_14895, lbl:LBL_1850, lbj:LBJ_1632, lwl:FHG68_12300, psor:RSJ16_04390, dmx:X792_04455, hru:Halru_2656, psor:RSJ16_08115, psor:RSJ16_05515, dtn:DTL3_0443, psor:RSJ16_15550, cpf:CPF_0042, cdc:CD196_1789, cdf:CD630_19120, cdf:CD630_19130, agv:OJF2_26770